# Notch signaling pathway - Phascolarctos cinereus (koala)
KEGG pathway pcw04330
Organism: Phascolarctos cinereus (koala) (Eukaryotes > Animals > Mammals > other Metatheria)
Derived from the reference map by orthology, which does not show that the pathway is active here.
Class: Environmental Information Processing > Signal transduction

## Interactions and regulation (reference wiring, genes placed by orthology)
LFNG/MFNG/RFNG activates and inhibits NOTCH1 group (NOTCH1, NOTCH2, NOTCH3, NOTCH4).
NOTCH1 group activates DTX4 group (DTX4, DTX1, DTX3L, DTX3, DTX2, 110202160 [DTX], 110203669 [DTX]).
NOTCH1 group is linked to RBPJL/RBPJ via Notch intracellular domain.
RBPJL/RBPJ induces expression of HES1 group (HES1, HES4, 110198087 [HES5], 110198097 [HES5]), PTCRA, HEY1/HEYL/HEY2 and NRARP.
RBPJL/RBPJ binds SNW1.
DLL1/DLL3/DLL4 activates NOTCH1 group.
JAG1/JAG2 activates and inhibits NOTCH1 group.
ADAM17 activates NOTCH1 group.
NUMBL/NUMB inhibits NOTCH1 group.
ITCH inhibits NOTCH1 group by ubiquitination.
The complex of APH1B/APH1A + PSEN1/PSEN2 + PSENEN + NCSTN activates NOTCH1 group.
The complex of EP300 group (EP300, CREBBP, KAT2A, KAT2B) + MAML3/MAML1/MAML2 activates RBPJL/RBPJ.
DVL2/DVL1/DVL3 inhibits NOTCH1 group.
SPEN inhibits RBPJL/RBPJ.
The complex of HDAC1/HDAC2 + CTBP2/CTBP1 inhibits RBPJL/RBPJ.
HES1/HES4 inhibits RBPJL/RBPJ.
HDAC1/HDAC2 inhibits RBPJL/RBPJ.
The complex of HDAC1/HDAC2 + CIRSR + NCOR2 inhibits RBPJL/RBPJ.
NRARP inhibits RBPJL/RBPJ.
ATXN1L/ATXN1 inhibits RBPJL/RBPJ.

## Genes
DVL2 (110194377): segment polarity protein dishevelled [K02353]
DVL1 (110200942): segment polarity protein dishevelled [K02353]
DVL3 (110221223): segment polarity protein dishevelled [K02353]
NOTCH1 (110205348): Notch 1 [K02599]
CTBP2 (110198975): C-terminal binding protein [K04496; EC 1.1.1.428]
CTBP1 (110212254): C-terminal binding protein [K04496; EC 1.1.1.428]
EP300 (110205826): LOW QUALITY PROTEIN: histone acetyltransferase p300 [K04498; EC 2.3.1.48]
CREBBP (110214481): LOW QUALITY PROTEIN: CREB-binding protein [K04498; EC 2.3.1.48]
PSEN1 (110208361): presenilin 1 [K04505; EC 3.4.23.-]
PSEN2 (110205512): presenilin 2 [K04522; EC 3.4.23.-]
ITCH (110216682): E3 ubiquitin-protein ligase Itchy homolog [K05632; EC 2.3.2.26]
LFNG (110200103): beta-1,3-N-acetylglucosaminyltransferase lunatic fringe [K05948; EC 2.4.1.222]
MFNG (110205752): beta-1,3-N-acetylglucosaminyltransferase manic fringe isoform X1 [K05948; EC 2.4.1.222]
RFNG (110218311): beta-1,3-N-acetylglucosaminyltransferase radical fringe [K05948; EC 2.4.1.222]
DLL1 (110197978): delta [K06051]
DLL3 (110198245): delta [K06051]
DLL4 (110223699): delta [K06051]
JAG1 (110208152): protein jagged-1 [K06052]
RBPJL (110206703): LOW QUALITY PROTEIN: recombining binding protein suppressor of hairless-like protein [K06053]
RBPJ (110212266): recombining binding protein suppressor of hairless isoform X1 [K06053]
HES1 (110193151): transcription factor HES-1 [K06054]
HES4 (110201244): transcription factor HES-4 isoform X1 [K06054]
110198087: transcription factor HES-5-like [K06055]
110198097: transcription factor HES-5-like [K06055]
PTCRA (110201295): pre T-cell antigen receptor alpha [K06056]
NUMBL (110202834): numb [K06057]
NUMB (110208360): numb [K06057]
DTX4 (110200675): deltex [K06058; EC 2.3.2.27]
DTX1 (110202073): deltex [K06058; EC 2.3.2.27]
110202160: deltex [K06058; EC 2.3.2.27]
110203669: deltex [K06058; EC 2.3.2.27]
DTX3L (110208033): deltex [K06058; EC 2.3.2.27]
DTX3 (110210983): deltex [K06058; EC 2.3.2.27]
DTX2 (110221242): deltex [K06058; EC 2.3.2.27]
ADAM17 (110212614): disintegrin and metalloproteinase domain-containing protein 17 isoform X1 [K06059; EC 3.4.24.86]
MAML3 (110203624): mastermind [K06061]
MAML1 (110216826): mastermind [K06061]
MAML2 (110218019): mastermind [K06061]
KAT2A (110198474): histone acetyltransferase KAT2A isoform X1 [K06062; EC 2.3.1.48]
KAT2B (110209030): LOW QUALITY PROTEIN: histone acetyltransferase KAT2B [K06062; EC 2.3.1.48]
SNW1 (110208272): SNW domain-containing protein 1 [K06063]
NCOR2 (110196820): LOW QUALITY PROTEIN: nuclear receptor corepressor 2 [K06065]
CIRSR (110211586): LOW QUALITY PROTEIN: corepressor interacting with RBPJ 1 [K06066]
HDAC1 (110206263): histone deacetylase 1 [K06067; EC 3.5.1.98]
HDAC2 (110222906): histone deacetylase 2 [K06067; EC 3.5.1.98]
PSENEN (110201922): presenilin enhancer 2 [K06170]
NCSTN (110203102): nicastrin [K06171]
APH1B (110195745): gamma-secretase subunit APH-1 [K06172]
APH1A (110220371): gamma-secretase subunit APH-1 [K06172]
HEY1 (110200826): hairy/enhancer-of-split related with YRPW motif protein 1 [K09091]
HEYL (110206314): LOW QUALITY PROTEIN: hairy/enhancer-of-split related with YRPW motif-like protein [K09091]
HEY2 (110208842): hairy/enhancer-of-split related with YRPW motif protein 2 isoform X1 [K09091]
NOTCH2 (110219723): Notch 2 [K20994]
NOTCH3 (110196197): Notch 3 [K20995]
NOTCH4 (110199284): Notch 4 [K20996]
JAG2 (110211748): jagged-2 [K21635]
ATXN1L (110192516): ataxin-1 [K23616]
ATXN1 (110208692): ataxin-1 [K23616]
SPEN (110198727): LOW QUALITY PROTEIN: msx2-interacting protein [K25100]
NRARP (110205287): Notch-regulated ankyrin repeat-containing protein [K26480]
